# Carbohydrate metabolism > starch metabolism > degradation > hydrolysis and phosphorolysis > starch-debranching activities > pullulanase (PU1)

Organism: Medicago truncatula
Source: MapMan bin assignment (PLAZA 5.0)

Genes assigned to this bin (1):
- Medtr1g090693

Identifier: 3.2.3.3.2.2
Parent bin: Carbohydrate metabolism > starch metabolism > degradation > hydrolysis and phosphorolysis > starch-debranching activities
